Pathway: Integrin signaling - Daphnia magna (water flea)
KEGG pathway dmk04518
Organism: Daphnia magna (water flea) (Eukaryotes > Animals > other Arthropods > Crustaceans)
Projected from a reference pathway through KEGG orthologs, so not all of it need apply to this organism.

Interactions and regulation (reference wiring, genes placed by orthology)
  wb group (wb, LanA, LanB1, LanB2) activates mys.
  Col4a1 group (Col4a1, 116923467 [COL2A], 116915341 [COL4A], 116932824 [COL6A], 116916396 [COL9A], 116926043 [COL9A]) activates mys.
  wb group activates mys.
  Col4a1 group activates mys.
  wb group activates mys.
  116932128 [RELN] activates mys.
  Tsp activates mys.
  wb group activates mys.
  Tsp activates the complex of mys + 116927908 [ITGA5].
  Col4a1 group activates mys.
  Col4a1 group activates mys.
  wb group activates mys.
  Tsp activates mys.
  Tsp activates 116925157 [ITGB3].
  Tsp activates 116925157 [ITGB3].
  Tsp group (Col4a1, Tsp, wb, LanA, LanB1, LanB2, 116923467 [COL2A], 116915341 [COL4A], 116932824 [COL6A], 116916396 [COL9A], 116926043 [COL9A], 116932128 [RELN]) activates the complex of mys/116925157 [ITGB3] + 116927908 [ITGA5].
  The complex of mys/116925157 [ITGB3] + 116927908 [ITGA5] activates cher/jbug, rhea, Vinc, Pax, Actn, 116930578 [FERMT2]/123477587 [FERMT2], the complex of parvin + stck + Ilk, Fak and 116922074 [SRC].
  Pax activates 116919128 [ACTB_G1] group (116919128 [ACTB_G1], 116925281 [ACTB_G1], 116926243 [ACTB_G1], 116930346 [ACTB_G1], 116930638 [ACTB_G1], 123473917 [ACTB_G1]).
  Vinc activates 116919128 [ACTB_G1] group.
  rhea activates 116919128 [ACTB_G1] group.
  cher/jbug activates 116919128 [ACTB_G1] group.
  The complex of parvin + stck + Ilk activates 116919128 [ACTB_G1] group.
  Actn activates 116919128 [ACTB_G1] group.
  116922074 [SRC] activates Pi3K92E group (Pi3K92E, 116919990 [PIK3R1_2_3], 116922034 [PIK3R1_2_3], 116918206 [PIK3CA_B_D]).
  Pi3K92E group indirectly activates Akt.
  Akt activates Tor by phosphorylation.
  Fak activates Pi3K92E group.
  Ilk inhibits 116923984 [GSK3B]/123472516 [GSK3B] by phosphorylation.
  Ilk activates Akt by phosphorylation.
  116923984 [GSK3B]/123472516 [GSK3B] inhibits arm by phosphorylation.
  arm indirectly activates 116919205 [CCND2]/116930044 [CCND3].
  Mtl group (Mtl, 116918968 [RAC1], 116923519 [RAC1], 116923527 [RAC1], 116924503 [RAC1], 123472507 [RAC1], 123472509 [RAC1]) indirectly activates 116919128 [ACTB_G1] group.
  Cdc42 indirectly activates 116919128 [ACTB_G1] group.
  Egfr group (Egfr, 116920198 [FLT1], 116920199 [FLT1], 116920710 [FLT1], 116920711 [FLT1], 116920733 [FLT1], 116920942 [FLT1], 116920944 [FLT1], 116921026 [FLT1], 116921136 [FLT1], 116921144 [FLT1], 116921189 [FLT1], 116921338 [FLT1], 116921495 [FLT1], 116921801 [FLT1], 116921802 [FLT1], 116930142 [FLT1], 116930144 [FLT1], 116930708 [FLT1], 116931389 [FLT1], 123471472 [FLT1], 116923638 [FLT4], 116920053 [PDGFRA]) binds dock.
  dock binds stck.

Genes
  116923467: collagen alpha-1(I) chain isoform X1 [K19719]
  Col4a1 (116915340): collagen alpha-2(IV) chain [K06237]
  116915341: collagen alpha-5(IV) chain [K06237]
  116932824: uncharacterized protein LOC116932824 [K06238]
  116916396: collagen alpha-1(IX) chain isoform X1 [K08131]
  116926043: collagen alpha-1(III) chain isoform X1 [K08131]
  wb (116932556): laminin subunit alpha-1 isoform X1 [K05637]
  LanA (116919883): LOW QUALITY PROTEIN: laminin subunit alpha [K06240]
  LanB1 (116929871): LOW QUALITY PROTEIN: laminin subunit beta-1 [K05636]
  LanB2 (116916991): laminin subunit gamma-1 isoform X1 [K05635]
  mys (116916643): integrin beta-PS isoform X1 [K05719]
  116932128: LOW QUALITY PROTEIN: reelin [K06249; EC 3.4.21.-]
  Tsp (116922035): LOW QUALITY PROTEIN: cartilage oligomeric matrix protein [K04659]
  116927908: integrin alpha-5 [K06484]
  116925157: integrin beta-PS isoform X1 [K06493]
  cher (116928080): filamin-A isoform X1 [K04437]
  jbug (116932336): filamin-B isoform X1 [K04437]
  rhea (116916133): LOW QUALITY PROTEIN: talin-2 [K06271]
  Pax (116917408): paxillin isoform X1 [K05760]
  Vinc (116928279): vinculin [K05700]
  Actn (116934574): alpha-actinin, sarcomeric isoform X1 [K05699]
  116930578: unc-112-related protein isoform X1 [K17083]
  123477587: unc-112-related protein-like isoform X1 [K17083]
  parvin (116919403): beta-parvin [K06275]
  Ilk (116921821): integrin-linked protein kinase [K06272; EC 2.7.11.1]
  stck (116921231): LIM and senescent cell antigen-like-containing domain protein 1 isoform X1 [K23354]
  116919128: actin, muscle [K05692]
  116925281: actin, muscle [K05692]
  116926243: actin, clone 403 [K05692]
  116930346: actin, clone 403 [K05692]
  116930638: actin, clone 403-like [K05692]
  123473917: actin, muscle [K05692]
  116918968: ras-related C3 botulinum toxin substrate 1 [K04392]
  116923519: ras-like GTP-binding protein RhoL [K04392]
  116923527: ras-like GTP-binding protein RhoL [K04392]
  116924503: ras-like GTP-binding protein RhoL isoform X1 [K04392]
  Mtl (116927387): ras-related C3 botulinum toxin substrate 1 [K04392]
  123472507: ras-like GTP-binding protein RhoL [K04392]
  123472509: ras-like GTP-binding protein RhoL [K04392]
  Cdc42 (116915469): cdc42 homolog [K04393]
  116923984: glycogen synthase kinase-3 beta isoform X2 [K03083; EC 2.7.11.26]
  123472516: glycogen synthase kinase-3 beta-like isoform X1 [K03083; EC 2.7.11.26]
  arm (116927777): armadillo segment polarity protein isoform X1 [K02105]
  116919205: G1/S-specific cyclin-D2 [K10151]
  116930044: G1/S-specific cyclin-D2 [K10152]
  Akt (116934761): RAC serine/threonine-protein kinase [K04456; EC 2.7.11.1]
  Tor (116924921): LOW QUALITY PROTEIN: serine/threonine-protein kinase mTOR [K07203; EC 2.7.11.1]
  Fak (116919188): focal adhesion kinase 1-like [K05725; EC 2.7.10.2]
  116922074: tyrosine-protein kinase Fyn [K05704; EC 2.7.10.2]
  Pi3K92E (116918205): phosphatidylinositol 4,5-bisphosphate 3-kinase catalytic subunit beta isoform [K00922; EC 2.7.1.153]
  116918206: phosphatidylinositol 4,5-bisphosphate 3-kinase catalytic subunit alpha isoform [K00922; EC 2.7.1.153]
  116919990: phosphatidylinositol 3-kinase regulatory subunit gamma [K02649]
  116922034: phosphatidylinositol 3-kinase regulatory subunit beta isoform X1 [K02649]
  Egfr (116929417): epidermal growth factor receptor isoform X1 [K04361; EC 2.7.10.1]
  116920053: uncharacterized protein LOC116920053 isoform X1 [K04363; EC 2.7.10.1]
  116920198: vascular endothelial growth factor receptor kdr-like [K05096; EC 2.7.10.1]
  116920199: LOW QUALITY PROTEIN: mast/stem cell growth factor receptor Kit [K05096; EC 2.7.10.1]
  116920710: vascular endothelial growth factor receptor 1 [K05096; EC 2.7.10.1]
  116920711: vascular endothelial growth factor receptor 1 isoform X1 [K05096; EC 2.7.10.1]
  116920733: vascular endothelial growth factor receptor 3 isoform X1 [K05096; EC 2.7.10.1]
  116920942: vascular endothelial growth factor receptor 1 isoform X1 [K05096; EC 2.7.10.1]
  116920944: vascular endothelial growth factor receptor 1 isoform X1 [K05096; EC 2.7.10.1]
  116921026: mast/stem cell growth factor receptor kita isoform X1 [K05096; EC 2.7.10.1]
  116921136: vascular endothelial growth factor receptor 1 [K05096; EC 2.7.10.1]
  116921144: vascular endothelial growth factor receptor 1 [K05096; EC 2.7.10.1]
  116921189: vascular endothelial growth factor receptor 1 isoform X1 [K05096; EC 2.7.10.1]
  116921338: mast/stem cell growth factor receptor kita isoform X1 [K05096; EC 2.7.10.1]
  116921495: LOW QUALITY PROTEIN: vascular endothelial growth factor receptor 1 [K05096; EC 2.7.10.1]
  116921801: vascular endothelial growth factor receptor 1 [K05096; EC 2.7.10.1]
  116921802: vascular endothelial growth factor receptor 2 [K05096; EC 2.7.10.1]
  116930142: vascular endothelial growth factor receptor 1 isoform X1 [K05096; EC 2.7.10.1]
  116930144: vascular endothelial growth factor receptor 1 isoform X1 [K05096; EC 2.7.10.1]
  116930708: vascular endothelial growth factor receptor kdr-like isoform X1 [K05096; EC 2.7.10.1]
  116931389: uncharacterized protein LOC116931389 isoform X1 [K05096; EC 2.7.10.1]
  123471472: vascular endothelial growth factor receptor 1-like isoform X1 [K05096; EC 2.7.10.1]
  116923638: fibroblast growth factor receptor 3-like [K05097; EC 2.7.10.1]
  dock (116923409): cytoplasmic protein NCK2 [K19862]
